A KEGG organism pathway
Organism: Janibacter melonis (Prokaryotes > Bacteria > Actinomycetota > Janibacter)
Genes are placed on KEGG's reference pathway by orthology. The organism may not use every step.

Reactions
* Adipyl-CoA => 5-Carboxy-2-pentenoyl-CoA. Adipyl-CoA + FAD <=> 5-Carboxy-2-pentenoyl-CoA + FADH2 (R06943, EC 1.3.99.-). Catalysed by acyl-CoA dehydrogenase: EEW87_000935.
* 5-Carboxy-2-pentenoyl-CoA => (3S)-3-Hydroxyadipyl-CoA. 5-Carboxy-2-pentenoyl-CoA + H2O <=> (3S)-3-Hydroxyadipyl-CoA (R06942, EC 4.2.1.17). Catalysed by enoyl-CoA hydratase: EEW87_010405.

Name of this pathway: Caprolactam degradation - Janibacter melonis
KEGG pathway jme00930
Class: Metabolism > Xenobiotics biodegradation and metabolism
